Protein biosynthesis > ribosome biogenesis > large ribosomal subunit (LSU) > LSU processome > pre-60S ribosomal subunit nuclear assembly > assembly factor (NLE)
Solanum tuberosum, MapMan bin assignment (PLAZA 5.0)

Identifier: 17.1.2.2.1.12
Parent bin: Protein biosynthesis > ribosome biogenesis > large ribosomal subunit (LSU) > LSU processome > pre-60S ribosomal subunit nuclear assembly

Genes assigned to this bin (1):
- LOC102602023 (notchless protein homolog)
